Chromatin organisation > nucleosome remodeling > other chromatin remodeling activities > Rad5/16-like group > chromatin remodeling factor (Rad5-like)
Cenchrus purpureus, MapMan bin assignment (PLAZA 5.0)

Identifier: 12.4.8.3.2
Parent bin: Chromatin organisation > nucleosome remodeling > other chromatin remodeling activities > Rad5/16-like group

Genes assigned to this bin (2):
- GWHGAORA006966
- GWHGAORA049005
